UMP biosynthesis via salvage pathway in Gallaecimonas xiamenensis 3-C-1

Class: Pyrimidine metabolism. Proteins placed by automatic annotation (unreviewed entries).

Sub-pathway: UMP from uridine
Step 1 of 1: uridine/cytidine kinase (EC 2.7.1.48). Genes: udk (B3C1_01125, K2K4Y7)
  uridine + ATP = UMP + ADP + H(+) [RHEA:16825]
  cytidine + ATP = CMP + ADP + H(+) [RHEA:24674]

Sub-pathway: uracil from uridine (phosphorylase route)
Step 1 of 1: uridine phosphorylase (EC 2.4.2.3); pyrimidine-nucleoside phosphorylase (EC 2.4.2.2). Genes: B3C1_15447 (K2JVK5)
  uridine + phosphate = alpha-D-ribose 1-phosphate + uracil [RHEA:24388]

Sub-pathway: UMP from uracil
Step 1 of 1: uracil phosphoribosyltransferase (EC 2.4.2.9). Genes: upp (B3C1_04670, K2JNV7)
  UMP + diphosphate = 5-phospho-alpha-D-ribose 1-diphosphate + uracil [RHEA:13017]
